Transport, Outer Membrane Porin in Melioribacter roseus P3M 2
Subsystem of EMBL GEMs Melioribacter roseus P3M 2, a genome-scale metabolic model of Melioribacter roseus P3M 2. It holds 59 reactions and 3 genes.
The model file names no subsystems; reactions are grouped by the subsystem or pathway that their identifiers have in BiGG, VMH, KEGG or MetaCyc, so a group may be only a fragment of its pathway.

reaction | equation | compartment | EC | gene rule | PMID
LalaDgluMdap (tripeptide) transport via diffusion (extracellular to periplasm) | L-alanine-D-glutamate-meso-2,6-diaminoheptanedioate [extracellular space] <-> L-alanine-D-glutamate-meso-2,6-diaminoheptanedioate [periplasm] | several | - | - | -
LalaDgluMdapDala (pentapeptide) transport via diffusion (extracellular to periplasm) | L-alanine-D-glutamate-meso-2,6-diaminoheptanedioate-D-alanine [extracellular space] <-> L-alanine-D-glutamate-meso-2,6-diaminoheptanedioate-D-alanine [periplasm] | several | - | - | -
Acetate transport via diffusion (extracellular to periplasm) | Acetate [extracellular space] <-> Acetate [periplasm] | several | - | WP_014856486.1 or WP_081489544.1 | -
D-alanyl-D-alanine (DalaDala) transport via diffusion (extracellular to periplasm) | D-Alanyl-D-alanine [extracellular space] <-> D-Alanyl-D-alanine [periplasm] | several | - | - | -
GlcNAc-anhMurNAc transport via diffusion (extracellular to periplasm) | N-Acetyl-D-glucosamine(anhydrous)N-Acetylmuramic acid [extracellular space] <-> N-Acetyl-D-glucosamine(anhydrous)N-Acetylmuramic acid [periplasm] | several | - | - | -
Arsenite transport via diffusion (extracellular to periplasm) | Arsenite [extracellular space] <-> Arsenite [periplasm] | several | - | - | -
L-aspartate transport via diffusion (extracellular to periplasm) | L-Aspartate [extracellular space] <-> L-Aspartate [periplasm] | several | - | - | -
Butyrate transport via diffusion (extracellular to periplasm) | Butyrate (n-C4:0) [extracellular space] <-> Butyrate (n-C4:0) [periplasm] | several | - | WP_014856486.1 or WP_081489544.1 | -
Calcium (Ca+2) transport via diffusion (extracellular to periplasm) | Calcium [extracellular space] <-> Calcium [periplasm] | several | 3.6.3.8 | WP_014856486.1 or WP_081489544.1 | -
Cadmium (Cd+2) transport via diffusion (extracellular to periplasm) | Cadmium [extracellular space] <-> Cadmium [periplasm] | several | - | WP_014856486.1 or WP_081489544.1 | -
Chloride (Cl-1) transport via diffusion (extracellular to periplasm) | Chloride [extracellular space] <-> Chloride [periplasm] | several | - | WP_014856486.1 or WP_081489544.1 | -
CO2 transport via diffusion (extracellular to periplasm) | CO2 [extracellular space] <-> CO2 [periplasm] | several | - | WP_014856486.1 or WP_081489544.1 | -
Cobalt (Co+2) transport via diffusion (extracellular to periplasm) | Co2+ [extracellular space] <-> Co2+ [periplasm] | several | - | WP_014856486.1 or WP_081489544.1 | -
Copper (Cu+2) transport via diffusion (extracellular to periplasm) | Cu2+ [extracellular space] <-> Cu2+ [periplasm] | several | - | WP_014856486.1 or WP_081489544.1 | -
Copper (Cu+1) transport via diffusion (extracellular to periplasm) | Cu+ [extracellular space] <-> Cu+ [periplasm] | several | - | WP_014856486.1 or WP_081489544.1 | -
L-cysteine transport via diffusion (extracellular to periplasm) | L-Cysteine [extracellular space] <-> L-Cysteine [periplasm] | several | - | - | -
D-arabinose transport via diffusion (extracellular to periplasm) | D Arabinose [extracellular space] <-> D Arabinose [periplasm] | several | - | WP_014856858.1 | -
Decanoate transport via diffusion (extracellular to periplasm) | Decanoate (n-C10:0) [extracellular space] <-> Decanoate (n-C10:0) [periplasm] | several | - | - | -
Ethanol transport via diffusion (extracellular to periplasm) | Ethanol [extracellular space] <-> Ethanol [periplasm] | several | - | WP_014856486.1 or WP_081489544.1 | -
Iron (II) transport via diffusion (extracellular to periplasm) | Fe2+ [extracellular space] <-> Fe2+ [periplasm] | several | - | WP_014856486.1 or WP_081489544.1 | -
Iron (III) transport via diffusion (extracellular to periplasm) | Fe3+ [extracellular space] <-> Fe3+ [periplasm] | several | - | WP_014856486.1 or WP_081489544.1 | -
Formate transport via diffusion (extracellular to periplasm) | Formate [extracellular space] <-> Formate [periplasm] | several | - | WP_014856486.1 or WP_081489544.1 | -
L-fucose transport via diffusion (extracellular to periplasm) | L-Fucose [extracellular space] <-> L-Fucose [periplasm] | several | - | - | -
Glycero-3-phosphoethanolamine transport via diffusion (extracellular to periplasm) | Sn-Glycero-3-phosphoethanolamine [extracellular space] <-> Sn-Glycero-3-phosphoethanolamine [periplasm] | several | - | - | -
D-galactose transport via diffusion (extracellular to periplasm) | D-Galactose [extracellular space] <-> D-Galactose [periplasm] | several | - | - | -
D-galacturonate transport via diffusion (extracellular to periplasm) | D-Galacturonate [extracellular space] <-> D-Galacturonate [periplasm] | several | - | WP_014856486.1 or WP_081489544.1 | -
D-gluconate transport via diffusion (extracellular to periplasm) | D-Gluconate [extracellular space] <-> D-Gluconate [periplasm] | several | - | - | -
D-glucuronat transport via diffusion (extracellular to periplasm) | D-Glucuronate [extracellular space] <-> D-Glucuronate [periplasm] | several | - | WP_014856486.1 or WP_081489544.1 | -
Glycerol transport via diffusion (extracellular to periplasm) | Glycerol [extracellular space] <-> Glycerol [periplasm] | several | - | WP_014856486.1 or WP_081489544.1 | -
H2O transport via diffusion (extracellular to periplasm) | H2O [extracellular space] <-> H2O [periplasm] | several | - | WP_014856486.1 or WP_081489544.1 (can also be spontaneous) | -
Hydrogen transport via diffusion (extracellular to periplasm) | H2 [extracellular space] <-> H2 [periplasm] | several | - | WP_014856486.1 or WP_081489544.1 | -
Proton transport via diffusion (extracellular to periplasm) | H+ [extracellular space] <-> H+ [periplasm] | several | - | WP_014856486.1 or WP_081489544.1 | -
Hexanoate transport via diffusion (extracellular to periplasm) | Hexanoate (n-C6:0) [extracellular space] <-> Hexanoate (n-C6:0) [periplasm] | several | - | - | -
Hypoxanthine transport via diffusion (extracellular to periplasm) | Hypoxanthine [extracellular space] <-> Hypoxanthine [periplasm] | several | - | WP_014856486.1 or WP_081489544.1 | -
L-isoleucine transport via diffusion (extracellular to periplasm) | L-Isoleucine [extracellular space] <-> L-Isoleucine [periplasm] | several | - | WP_014856486.1 or WP_081489544.1 | -
Inositol transport via diffusion (extracellular to periplasm) | Myo-Inositol [extracellular space] <-> Myo-Inositol [periplasm] | several | - | - | -
Potassium transport via diffusion (extracellular to periplasm) | Potassium [extracellular space] <-> Potassium [periplasm] | several | - | WP_014856486.1 or WP_081489544.1 | -
Lactose transport via diffusion (extracellular to periplasm) | Lactose [extracellular space] <-> Lactose [periplasm] | several | - | - | -
L-leucine transport via diffusion (extracellular to periplasm) | L-Leucine [extracellular space] <-> L-Leucine [periplasm] | several | - | WP_014856486.1 or WP_081489544.1 | -
L-lysine transport via diffusion (extracellular to periplasm) | L-Lysine [extracellular space] <-> L-Lysine [periplasm] | several | - | WP_014856486.1 or WP_081489544.1 | -
L-Lyxose transport via diffusion (extracellular to periplasm) | L-Lyxose [extracellular space] <-> L-Lyxose [periplasm] | several | - | - | -
Methanol transport via diffusion (extracellular to periplasm) | Methanol [extracellular space] <-> Methanol [periplasm] | several | - | WP_014856486.1 or WP_081489544.1 | -
Magnesium (Mg+2) transport via diffusion (extracellular to periplasm) | Magnesium [extracellular space] <-> Magnesium [periplasm] | several | - | WP_014856486.1 or WP_081489544.1 | -
Manganese (Mn+2) transport via diffusion (extracellular to periplasm) | Mn2+ [extracellular space] <-> Mn2+ [periplasm] | several | - | WP_014856486.1 or WP_081489544.1 | -
Sodium transport via diffusion (extracellular to periplasm) | Sodium [extracellular space] <-> Sodium [periplasm] | several | - | WP_014856486.1 or WP_081489544.1 | -
Ammonia transport via diffusion (extracellular to periplasm) | Ammonium [extracellular space] <-> Ammonium [periplasm] | several | - | WP_014856486.1 or WP_081489544.1 (can also be spontaneous) | -
Nickel transport via diffusion (extracellular to periplasm) | Nickel [extracellular space] <-> Nickel [periplasm] | several | - | WP_014856486.1 or WP_081489544.1 | -
Nitrite transport via diffusion (extracellular to periplasm) | Nitrite [extracellular space] <-> Nitrite [periplasm] | several | - | WP_014856486.1 or WP_081489544.1 | -
Nitrate transport via diffusion (extracellular to periplasm) | Nitrate [extracellular space] <-> Nitrate [periplasm] | several | - | WP_014856486.1 or WP_081489544.1 | -
Octanoate transport via diffusion (extracellular to periplasm) | Octanoate (n-C8:0) [extracellular space] <-> Octanoate (n-C8:0) [periplasm] | several | - | - | -
Phosphate transport via diffusion (extracellular to periplasm) | Phosphate [extracellular space] <-> Phosphate [periplasm] | several | - | WP_014856486.1 or WP_081489544.1 | -
Propionate transport via diffusion | Propionate (n-C3:0) [extracellular space] <-> Propionate (n-C3:0) [periplasm] | several | - | WP_014856486.1 or WP_081489544.1 | -
L-Prolinylglycine transport via diffusion (extracellular to periplasm) | L-Prolinylglycine [extracellular space] <-> L-Prolinylglycine [periplasm] | several | - | - | -
L-proline transport via diffusion (extracellular to periplasm) | L-Proline [extracellular space] <-> L-Proline [periplasm] | several | - | - | -
Pyruvate transport via diffusion (extracellular to periplasm) | Pyruvate [extracellular space] <-> Pyruvate [periplasm] | several | - | WP_014856486.1 or WP_081489544.1 | -
L-rhamnose transport via diffusion (extracellular to periplasm) | L-Rhamnose [extracellular space] <-> L-Rhamnose [periplasm] | several | - | - | -
Sulfate transport via diffusion (extracellular to periplasm) | Sulfate [extracellular space] <-> Sulfate [periplasm] | several | - | WP_014856486.1 or WP_081489544.1 | -
L-valine transport via diffusion (extracellular to periplasm) | L-Valine [extracellular space] <-> L-Valine [periplasm] | several | - | WP_014856486.1 or WP_081489544.1 | -
Zinc (Zn+2) transport via diffusion (extracellular to periplasm) | Zinc [extracellular space] <-> Zinc [periplasm] | several | - | WP_014856486.1 or WP_081489544.1 | -